Glutathione biosynthesis in Roseovarius lutimaris

Class: Sulfur metabolism. Proteins placed by automatic annotation (unreviewed entries).

Sub-pathway: glutathione from L-cysteine and L-glutamate
Step 2 of 2: glutathione synthase (EC 6.3.2.3). Genes: gshB (SAMN04487859_12021, A0A1I5FJ11)
  gamma-L-glutamyl-L-cysteine + glycine + ATP = glutathione + ADP + phosphate + H(+) [RHEA:13557]
